Protoporphyrin-IX biosynthesis in Paenibacillus whitsoniae

Class: Porphyrin-containing compound metabolism. Proteins placed by automatic annotation (unreviewed entries).

Sub-pathway: 5-aminolevulinate from L-glutamyl-tRNA(Glu)
Step 1 of 2: glutamyl-tRNA reductase (EC 1.2.1.70). Genes: hemA (EJQ19_19430, A0A3S0A2G8)
  (S)-4-amino-5-oxopentanoate + tRNA(Glu) + NADP(+) = L-glutamyl-tRNA(Glu) + NADPH + H(+) [RHEA:12344]
Step 2 of 2: glutamate-1-semialdehyde 2,1-aminomutase (EC 5.4.3.8). Genes: hemL (EJQ19_19480, A0A3S0AMU7), hemL (EJQ19_31250, A0A430J4C3)
  (S)-4-amino-5-oxopentanoate = 5-aminolevulinate [RHEA:14265]

Sub-pathway: coproporphyrinogen-III from 5-aminolevulinate
Step 1 of 4: porphobilinogen synthase (EC 4.2.1.24). Genes: hemB (EJQ19_19455, A0A3S0BTI5)
  2 5-aminolevulinate = porphobilinogen + 2 H2O + H(+) [RHEA:24064]
Step 4 of 4: uroporphyrinogen decarboxylase (EC 4.1.1.37). Genes: hemE (EJQ19_19460, A0A430JAH9)
  uroporphyrinogen III + 4 H(+) = coproporphyrinogen III + 4 CO2 [RHEA:19865]
